Organism: Tarenaya hassleriana
Source: MapMan bin assignment (PLAZA 5.0)

Genes assigned to this bin (2):
- THA.LOC104803275
- THA.LOC104799119

MapMan bin: Cell cycle organisation > organelle division > mitochondrion and peroxisome division > DRP3-recruiting factor (FIS1)
Identifier: 13.6.2.2
Parent bin: Cell cycle organisation > organelle division > mitochondrion and peroxisome division
